Trehalose degradation II

Organism: Oryza australiensis
Source: Plant Reactome R-OAU-1119601; GO: trehalose catabolic process (GO:0005993)

Inferred computationally, by protein orthology, from the curated rice pathway; names of forms and residue numbers follow that pathway's proteins.

Part of: Carbohydrate metabolism

Steps:

1. Glucokinase
Reaction: beta-D-glucose + ATP -> beta-D-glucose-6-phosphate + ADP + H+
Location: cytosol
Catalyst: AuLcomp26572_c0_seq1, glucokinase activity (EC 2.7.1.2)
Where:
  beta-D-glucose = D-glucopyranose

Genes (1): AuLcomp26572_c0_seq1